A KEGG organism pathway
Organism: Marinitoga piezophila (Prokaryotes > Bacteria > Thermotogota > Marinitoga)
Derived from the reference map by orthology, which does not show that the pathway is active here.

Reaction sequence 1 (genes listed for only part of it):
1) Acetyl-CoA + Oxaloacetate <=> Citrate. Citrate + CoA <=> Acetyl-CoA + H2O + Oxaloacetate (R00351, EC 2.3.3.1). Catalysed by citrate synthase: Marpi_1977.
2) Citrate <=> Isocitrate. Reaction R01325 then R01900 or R01324. No gene is listed for this step.
3) Isocitrate => 2-Oxoglutarate. Isocitrate + NADP+ <=> Oxalosuccinate + NADPH + H+ (R01899, EC 1.1.1.42). Catalysed by isocitrate dehydrogenase: Marpi_1971. Then: Oxalosuccinate <=> 2-Oxoglutarate + CO2 (R00268, EC 1.1.1.42). Catalysed by isocitrate dehydrogenase: Marpi_1971. Alternatively: Isocitrate + NADP+ <=> 2-Oxoglutarate + CO2 + NADPH + H+ (R00267, EC 1.1.1.42). Catalysed by isocitrate dehydrogenase: Marpi_1971.
4) 2-Oxoglutarate + Enzyme N6-(lipoyl)lysine => [Dihydrolipoyllysine-residue succinyltransferase] S-succinyldihydrolipoyllysine. Reaction R00621 then R03316 or R01700. No gene is listed for this step.
5) [Dihydrolipoyllysine-residue succinyltransferase] S-succinyldihydrolipoyllysine <=> Succinyl-CoA + Enzyme N6-(dihydrolipoyl)lysine. Reaction R02570. No gene is listed for this step.
6) Enzyme N6-(dihydrolipoyl)lysine <=> Enzyme N6-(lipoyl)lysine. Enzyme N6-(dihydrolipoyl)lysine + NAD+ <=> Enzyme N6-(lipoyl)lysine + NADH + H+ (R07618, EC 1.8.1.4). Catalysed by dihydrolipoyl dehydrogenase: Marpi_0024.
- Alternative to steps 4-5: 2-Oxoglutarate <=> Succinyl-CoA. 2 Reduced ferredoxin + Succinyl-CoA + CO2 + 2 H+ <=> 2 Oxidized ferredoxin + 2-Oxoglutarate + CoA (R01197, EC 1.2.7.11, 1.2.7.3). Catalysed by 2-oxoglutarate/2-oxoacid ferredoxin oxidoreductase subunit alpha: Marpi_0156, Marpi_1697; 2-oxoglutarate/2-oxoacid ferredoxin oxidoreductase subunit beta: Marpi_0157, Marpi_1577; 2-oxoglutarate ferredoxin oxidoreductase subunit delta: Marpi_0155, Marpi_1696; 2-oxoglutarate ferredoxin oxidoreductase subunit gamma: Marpi_0158, Marpi_1576.
7) Succinyl-CoA <=> Succinate. ATP + Succinate + CoA <=> ADP + Orthophosphate + Succinyl-CoA (R00405, EC 6.2.1.5). Catalysed by succinyl-CoA synthetase alpha subunit: Marpi_1070; succinyl-CoA synthetase beta subunit: Marpi_1069.
8) Succinate <=> Fumarate. Reaction R02164. No gene is listed for this step.
9) Fumarate <=> (S)-Malate. Reaction R01082. No gene is listed for this step.
10) (S)-Malate => Oxaloacetate. Reaction R00342 or R00361. No gene is listed for this step.

Further reactions:
- Pyruvate <=> Acetyl-CoA. 2 Reduced ferredoxin + Acetyl-CoA + CO2 + 2 H+ <=> 2 Oxidized ferredoxin + Pyruvate + CoA (R01196, EC 1.2.7.1, 1.2.7.11). Catalysed by pyruvate ferredoxin oxidoreductase alpha subunit: Marpi_1566; pyruvate ferredoxin oxidoreductase beta subunit: Marpi_1567; pyruvate ferredoxin oxidoreductase delta subunit: Marpi_1565; pyruvate ferredoxin oxidoreductase gamma subunit: Marpi_1564; 2-oxoglutarate/2-oxoacid ferredoxin oxidoreductase subunit alpha: Marpi_0156, Marpi_1697; 2-oxoglutarate/2-oxoacid ferredoxin oxidoreductase subunit beta: Marpi_0157, Marpi_1577.
- Oxaloacetate => Phosphoenolpyruvate. ATP + Oxaloacetate <=> ADP + Phosphoenolpyruvate + CO2 (R00341, EC 4.1.1.49). Catalysed by phosphoenolpyruvate carboxykinase (ATP): Marpi_1348.

Name of this pathway: Citrate cycle (TCA cycle) - Marinitoga piezophila
KEGG pathway mpz00020
Class: Metabolism > Carbohydrate metabolism

The citrate cycle (TCA cycle, Krebs cycle) is an important aerobic pathway for the final steps of the oxidation of carbohydrates and fatty acids. The cycle starts with acetyl-CoA, the activated form of acetate, derived from glycolysis and pyruvate oxidation for carbohydrates and from beta oxidation of fatty acids. The two-carbon acetyl group in acetyl-CoA is transferred to the four-carbon compound of oxaloacetate to form the six-carbon compound of citrate. In a series of reactions two carbons in citrate are oxidized to CO2 and the reaction pathway supplies NADH for use in the oxidative phosphorylation and other metabolic processes. The pathway also supplies important precursor metabolites including 2-oxoglutarate. At the end of the cycle the remaining four-carbon part is transformed back to oxaloacetate. According to the genome sequence data, many organisms seem to lack genes for the full cycle, but contain genes for specific segments.

Modules complete in this genome:
- Gluconeogenesis, oxaloacetate => fructose-6P (M00003)
- Pyruvate oxidation, pyruvate => acetyl-CoA (M00307)
